Transport, Inner Membrane in Pseudoxanthobacter soli DSM 19599 (part 1 of 2)
Subsystem of EMBL GEMs Pseudoxanthobacter soli DSM 19599, a genome-scale metabolic model of Pseudoxanthobacter soli DSM 19599. It holds 152 reactions and 133 genes.
The model file names no subsystems; reactions are grouped by the subsystem or pathway that their identifiers have in BiGG, VMH, KEGG or MetaCyc, so a group may be only a fragment of its pathway.

1. 2-Acyl-sn-glycero-3-phosphoethanolamine (n-C12:0) transporter via facilitated diffusion (periplasm) (2AGPE120tipp)
   2-Acyl-sn-glycero-3-phosphoethanolamine (n-C12:0) [periplasm] => 2-Acyl-sn-glycero-3-phosphoethanolamine (n-C12:0) [cytosol]

2. 2-Acyl-sn-glycero-3-phosphoethanolamine (n-C14:0) transporter via facilitated diffusion (periplasm) (2AGPE140tipp)
   2-Acyl-sn-glycero-3-phosphoethanolamine (n-C14:0) [periplasm] => 2-Acyl-sn-glycero-3-phosphoethanolamine (n-C14:0) [cytosol]

3. 2-Acyl-sn-glycero-3-phosphoethanolamine (n-C14:1) transporter via facilitated diffusion (periplasm) (2AGPE141tipp)
   2-Acyl-sn-glycero-3-phosphoethanolamine (n-C14:1) [periplasm] => 2-Acyl-sn-glycero-3-phosphoethanolamine (n-C14:1) [cytosol]

4. 2-Acyl-sn-glycero-3-phosphoethanolamine (n-C16:0) transporter via facilitated diffusion (periplasm) (2AGPE160tipp)
   2-Acyl-sn-glycero-3-phosphoethanolamine (n-C16:0) [periplasm] => 2-Acyl-sn-glycero-3-phosphoethanolamine (n-C16:0) [cytosol]

5. 2-Acyl-sn-glycero-3-phosphoethanolamine (n-C16:1) transporter via facilitated diffusion (periplasm) (2AGPE161tipp)
   2-Acyl-sn-glycero-3-phosphoethanolamine (n-C16:1) [periplasm] => 2-Acyl-sn-glycero-3-phosphoethanolamine (n-C16:1) [cytosol]

6. 2-Acyl-sn-glycero-3-phosphoethanolamine (n-C18:0) transporter via facilitated diffusion (periplasm) (2AGPE180tipp)
   2-Acyl-sn-glycero-3-phosphoethanolamine (n-C18:0) [periplasm] => 2-Acyl-sn-glycero-3-phosphoethanolamine (n-C18:0) [cytosol]

7. 2-Acyl-sn-glycero-3-phosphoethanolamine (n-C18:1) transporter via facilitated diffusion (periplasm) (2AGPE181tipp)
   2-Acyl-sn-glycero-3-phosphoethanolamine (n-C18:1) [periplasm] => 2-Acyl-sn-glycero-3-phosphoethanolamine (n-C18:1) [cytosol]

8. 2-Acyl-sn-glycero-3-phosphoglycerol (n-C12:0) transporter via facilitated diffusion (periplasm) (2AGPG120tipp)
   2-Acyl-sn-glycero-3-phosphoglycerol (n-C12:0) [periplasm] => 2-Acyl-sn-glycero-3-phosphoglycerol (n-C12:0) [cytosol]

9. 2-Acyl-sn-glycero-3-phosphoglycerol (n-C14:1) transporter via facilitated diffusion (periplasm) (2AGPG141tipp)
   2-Acyl-sn-glycero-3-phosphoglycerol (n-C14:1) [periplasm] => 2-Acyl-sn-glycero-3-phosphoglycerol (n-C14:1) [cytosol]

10. 2-Acyl-sn-glycero-3-phosphoglycerol (n-C18:0) transporter via facilitated diffusion (periplasm) (2AGPG180tipp)
   2-Acyl-sn-glycero-3-phosphoglycerol (n-C18:0) [periplasm] => 2-Acyl-sn-glycero-3-phosphoglycerol (n-C18:0) [cytosol]

11. 2DHGLCNkt tpp (2DHGLCNkt_tpp)
   H+ [periplasm] + 2-Dehydro-D-gluconate [periplasm] => H+ [cytosol] + 2-Dehydro-D-gluconate [cytosol]

12. 3OXOADPt LPAREN pp RPAREN (3OXOADPt_pp)
   H+ [periplasm] + 3-Oxoadipate [periplasm] <=> H+ [cytosol] + 3-Oxoadipate [cytosol]
   Genes: WP_084564112.1

13. 4 hydroxyphenylacetate transport in via proton symport periplasm (4HOXPACt2pp)
   H+ [periplasm] + 4-Hydroxyphenylacetate [periplasm] => H+ [cytosol] + 4-Hydroxyphenylacetate [cytosol]
   Genes: WP_073626673.1 or WP_084564499.1

14. Acetate reversible transport via proton symport (periplasm) (ACt2rpp)
   Acetate [periplasm] + H+ [periplasm] <=> Acetate [cytosol] + H+ [cytosol]
   Genes: WP_073628628.1

15. D-alanyl-D-alanine (DalaDala) transport via ABC system (periplasm) (ALAALAabcpp)
   ATP [cytosol] + H2O [cytosol] + D-Alanyl-D-alanine [periplasm] => ADP [cytosol] + D-Alanyl-D-alanine [cytosol] + H+ [cytosol] + Phosphate [cytosol]
   Genes: WP_073625628.1 and WP_073625629.1 and WP_073625630.1 and WP_073625631.1 and WP_073625632.1

16. L-asparagine reversible transport via proton symport (periplasm) (ASNt2rpp)
   L-Asparagine [periplasm] + H+ [periplasm] <=> L-Asparagine [cytosol] + H+ [cytosol]
   Genes: WP_084564447.1

17. Arsenite transporter via sodium antiport (periplasm) (ASO3t4pp)
   Arsenite [cytosol] + Sodium [periplasm] => Sodium [cytosol] + Arsenite [periplasm]
   Genes: WP_073629158.1

18. Arsenite efflux via ATP hydrolysis (periplasm) (ASO3t8pp), EC 3.6.3.16
   Arsenite [cytosol] + ATP [cytosol] + H2O [cytosol] => ADP [cytosol] + H+ [cytosol] + Phosphate [cytosol] + Arsenite [periplasm]
   Genes: WP_073629871.1

19. L-aspartate transport via ABC system (periplasm) (ASPabcpp), EC 3.6.3.21
   ATP [cytosol] + H2O [cytosol] + L-Aspartate [periplasm] => ADP [cytosol] + L-Aspartate [cytosol] + H+ [cytosol] + Phosphate [cytosol]
   Genes: WP_073629887.1 and WP_073629889.1 and WP_073629891.1 and WP_073629893.1

20. Aspartate transport via proton symport (2 H) (periplasm) (ASPt2_2pp)
   L-Aspartate [periplasm] + 2 H+ [periplasm] => L-Aspartate [cytosol] + 2 H+ [cytosol]
   Genes: WP_073628628.1

21. L-aspartate transport in via proton symport (periplasm) (ASPt2pp)
   L-Aspartate [periplasm] + H+ [periplasm] => L-Aspartate [cytosol] + H+ [cytosol]
   Genes: WP_073625844.1

22. Butanol transport via proton symport (periplasm) (BTOHt2rpp)
   H+ [periplasm] + Butanol [periplasm] <=> H+ [cytosol] + Butanol [cytosol]

23. Butanesulfonate transport via ABC system (periplasm) (BUTSO3abcpp)
   ATP [cytosol] + H2O [cytosol] + Butanesulfonate [periplasm] => ADP [cytosol] + Butanesulfonate [cytosol] + H+ [cytosol] + Phosphate [cytosol]

24. Benzyl alcohol transport in via proton symport (periplasm) (BZALCt2pp)
   H+ [periplasm] + Benzyl alcohol [periplasm] => H+ [cytosol] + Benzyl alcohol [cytosol]

25. Benzoate transport in via proton symport (periplasm) (BZt1pp)
   H+ [periplasm] + Benzoate [periplasm] => H+ [cytosol] + Benzoate [cytosol]
   Genes: WP_073628628.1

26. Calcium transport via ABC system (periplasm) (CA2abcpp), EC 3.6.3.8
   ATP [cytosol] + H2O [cytosol] + Calcium [periplasm] => ADP [cytosol] + Calcium [cytosol] + H+ [cytosol] + Phosphate [cytosol]
   Genes: WP_073628406.1

27. L-Cysteinylglycine (Cys-Gly) transport via ABC system (periplasm) (CGLYabcpp)
   ATP [cytosol] + H2O [cytosol] + Cys-Gly [periplasm] => ADP [cytosol] + Cys-Gly [cytosol] + H+ [cytosol] + Phosphate [cytosol]
   Genes: WP_073625628.1 and WP_073625629.1 and WP_073625630.1 and WP_073625631.1 and WP_073625632.1

28. Choline transport via ABC system (periplasm) (CHLabcpp)
   ATP [cytosol] + H2O [cytosol] + Choline [periplasm] => ADP [cytosol] + Choline [cytosol] + H+ [cytosol] + Phosphate [cytosol]
   Genes: WP_073631909.1 and WP_073632010.1 and WP_073632012.1 and WP_084564975.1

29. CO2 transporter via diffusion (periplasm) (CO2tpp)
   CO2 [periplasm] <=> CO2 [cytosol]
   Genes: none (spontaneous)

30. L-carnitine outward transport (H+ antiport) (CRNt2rpp)
   L-Carnitine [periplasm] + H+ [periplasm] <=> L-Carnitine [cytosol] + H+ [cytosol]
   Genes: WP_073632469.1 or WP_084564112.1

31. Crotonobetaine transport via ABC system (periplasm) (CTBTabcpp)
   ATP [cytosol] + H2O [cytosol] + Crotonobetaine [periplasm] => ADP [cytosol] + Crotonobetaine [cytosol] + H+ [cytosol] + Phosphate [cytosol]

32. Cronobetaine outward transport (H+ antiport) (CTBTt2rpp)
   Crotonobetaine [periplasm] + H+ [periplasm] <=> Crotonobetaine [cytosol] + H+ [cytosol]
   Genes: WP_073632469.1 or WP_084564112.1

33. Copper transport via ABC system (periplasm) (CUabcpp), EC 3.6.3.4
   ATP [cytosol] + H2O [cytosol] + Cu2+ [periplasm] => ADP [cytosol] + Cu2+ [cytosol] + H+ [cytosol] + Phosphate [cytosol]
   Genes: WP_073628624.1 and WP_073628626.1 and WP_073629230.1

34. D-alanine transport in via proton symport (periplasm) (DALAt2pp)
   D-Alanine [periplasm] + H+ [periplasm] => D-Alanine [cytosol] + H+ [cytosol]

35. D-arabinose transport via proton antiport (periplasm) (DARBt3ipp)
   H+ [periplasm] + D Arabinose [cytosol] => H+ [cytosol] + D Arabinose [periplasm]
   Genes: WP_073631016.1 or WP_073631927.1

36. 1-deoxy-d-xyluose transport (DXYLUDtpp)
   H+ [periplasm] + 1-deoxy-D-xylulose [periplasm] => 1-deoxy-D-xylulose [cytosol] + H+ [cytosol]

37. Ethanesulfonate transport via ABC system (periplasm) (ETHSO3abcpp)
   ATP [cytosol] + H2O [cytosol] + Ethanesulfonate [periplasm] => ADP [cytosol] + Ethanesulfonate [cytosol] + H+ [cytosol] + Phosphate [cytosol]
   Genes: (WP_073625581.1 and WP_073628675.1 and WP_073632022.1) or (WP_073628398.1 and WP_073628400.1 and WP_084564457.1)

38. Ethanol reversible transport via diffusion (periplasm) (ETOHtrpp)
   Ethanol [periplasm] <=> Ethanol [cytosol]
   Genes: none (spontaneous)

39. Enterochelin transport2 via ABC system periplasm (FEENTER2tpp)
   ATP [cytosol] + Enterochelin [cytosol] + H2O [cytosol] => ADP [cytosol] + H+ [cytosol] + Phosphate [cytosol] + Enterochelin [periplasm]
   Genes: WP_073626839.1

40. Fumarate transport via proton symport (2 H) (periplasm) (FUMt2_2pp)
   Fumarate [periplasm] + 2 H+ [periplasm] => Fumarate [cytosol] + 2 H+ [cytosol]
   Genes: WP_073628628.1

41. Sn-glycerol-3-phosphoglycerol transport via ABC system (periplasm) (G3PGabcpp)
   ATP [cytosol] + H2O [cytosol] + Glycerophosphoglycerol [periplasm] => ADP [cytosol] + Glycerophosphoglycerol [cytosol] + H+ [cytosol] + Phosphate [cytosol]

42. D-galactose transport via ABC system (periplasm) (GALabcpp), EC 3.6.3.17
   ATP [cytosol] + H2O [cytosol] + D-Galactose [periplasm] => ADP [cytosol] + D-Galactose [cytosol] + H+ [cytosol] + Phosphate [cytosol]
   Genes: (WP_073630371.1 and WP_073630373.1 and WP_073630375.1 and WP_073630377.1) or (WP_073630371.1 and WP_073630373.1 and WP_073630377.1 and WP_084564985.1)

43. L-galactonate transport via proton symport (periplasm) (GALCTNLt2pp)
   L-Galactonate [periplasm] + H+ [periplasm] => L-Galactonate [cytosol] + H+ [cytosol]
   Genes: WP_073626673.1

44. D-galactose transport in via proton symport (periplasm) (GALt2pp)
   D-Galactose [periplasm] + H+ [periplasm] => D-Galactose [cytosol] + H+ [cytosol]
   Genes: WP_073627579.1

45. D-gluconate transport via proton symport, reversible (periplasm) (GLCNt2rpp)
   D-Gluconate [periplasm] + H+ [periplasm] <=> D-Gluconate [cytosol] + H+ [cytosol]

46. D-glucose transport in via proton symport (periplasm) (GLCt2pp)
   D-Glucose [periplasm] + H+ [periplasm] => D-Glucose [cytosol] + H+ [cytosol]
   Genes: WP_073627579.1

47. L-glutamine transport via ABC system (periplasm) (GLNabcpp), EC 3.6.3.21
   ATP [cytosol] + H2O [cytosol] + L-Glutamine [periplasm] => ADP [cytosol] + L-Glutamine [cytosol] + H+ [cytosol] + Phosphate [cytosol]
   Genes: (WP_073632800.1 and WP_073632809.1) or (WP_073630908.1 and WP_073631039.1 and WP_073631153.1) or (WP_073631039.1 and WP_073631153.1 and WP_073632809.1)

48. L-glutamate transport via ABC system (periplasm) (GLUabcpp), EC 3.6.3.21
   ATP [cytosol] + H2O [cytosol] + L-Glutamate [periplasm] => ADP [cytosol] + L-Glutamate [cytosol] + H+ [cytosol] + Phosphate [cytosol]
   Genes: WP_073629887.1 and WP_073629889.1 and WP_073629891.1 and WP_073629893.1

49. L-glutamate transport via proton symport, reversible (periplasm) (GLUt2rpp)
   L-Glutamate [periplasm] + H+ [periplasm] <=> L-Glutamate [cytosol] + H+ [cytosol]
   Genes: WP_073625844.1 or (WP_073628014.1 and WP_073628016.1 and WP_073630611.1)

50. Na+/glutamate symport (periplasm) (GLUt4pp)
   L-Glutamate [periplasm] + Sodium [periplasm] => L-Glutamate [cytosol] + Sodium [cytosol]
   Genes: WP_073630164.1

51. Glycine betaine transport via ABC system (periplasm) (GLYBabcpp)
   ATP [cytosol] + H2O [cytosol] + Glycine betaine [periplasm] => ADP [cytosol] + Glycine betaine [cytosol] + H+ [cytosol] + Phosphate [cytosol]
   Genes: (WP_073631909.1 and WP_073632010.1) or (WP_073626574.1 and WP_073626576.1 and WP_073627194.1) or (WP_073631909.1 and WP_073632010.1 and WP_073632012.1 and WP_084564975.1)

52. Glycine betaine transport via proton symport (periplasm) (GLYBt2pp)
   Glycine betaine [periplasm] + H+ [periplasm] => Glycine betaine [cytosol] + H+ [cytosol]
   Genes: WP_084564112.1

53. Glycerol-3-phosphate : phosphate antiporter (periplasm) (GLYC3Pt6pp)
   Phosphate [cytosol] + Glycerol 3-phosphate [periplasm] => Glycerol 3-phosphate [cytosol] + Phosphate [periplasm]

54. Glycerol transport via channel (periplasm) (GLYCtpp)
   Glycerol [cytosol] <=> Glycerol [periplasm]
   Genes: none (spontaneous)

55. H2O transport via diffusion (periplasm) (H2Otpp)
   H2O [periplasm] <=> H2O [cytosol]
   Genes: WP_073625526.1 (can also be spontaneous)

56. Hydrogen transport diffusion (periplasm) (H2tpp)
   H2 [periplasm] <=> H2 [cytosol]
   Genes: none (spontaneous)

57. 3-hydroxycinnamic acid transport via proton symport, reversible (periplasm) (HCINNMt2rpp)
   3-hydroxycinnamic acid [periplasm] + H+ [periplasm] <=> 3-hydroxycinnamic acid [cytosol] + H+ [cytosol]
   Genes: WP_073625738.1 or WP_073631452.1

58. L-histidine transport via ABC system (periplasm) (HISabcpp), EC 3.6.3.21
   ATP [cytosol] + H2O [cytosol] + L-Histidine [periplasm] => ADP [cytosol] + H+ [cytosol] + L-Histidine [cytosol] + Phosphate [cytosol]
   Genes: (WP_073632800.1 and WP_073632809.1) or (WP_073629887.1 and WP_073629889.1 and WP_073629891.1 and WP_073629893.1)

59. 3-(3-hydroxyphenyl)propionate transport via proton symport, reversible (periplasm) (HPPPNt2rpp)
   3-(3-hydroxy-phenyl)propionate [periplasm] + H+ [periplasm] <=> 3-(3-hydroxy-phenyl)propionate [cytosol] + H+ [cytosol]
   Genes: WP_073625738.1 or WP_073631452.1

60. L-isoleucine transport via ABC system (periplasm) (ILEabcpp)
   ATP [cytosol] + H2O [cytosol] + L-Isoleucine [periplasm] => ADP [cytosol] + H+ [cytosol] + L-Isoleucine [cytosol] + Phosphate [cytosol]
   Genes: (WP_073629887.1 and WP_073629889.1 and WP_073629891.1 and WP_073629893.1) or (WP_073625428.1 and WP_073625429.1 and WP_073625430.1 and WP_073625431.1 and WP_073632728.1) or (WP_073625428.1 and WP_073625430.1 and WP_073625431.1 and WP_073625433.1 and WP_084564811.1) or (WP_073625428.1 and WP_073625430.1 and WP_073629359.1 and WP_073629361.1 and WP_084564811.1)

61. Indole transport via proton symport, irreversible (periplasm) (INDOLEt2pp)
   H+ [cytosol] + Indole [cytosol] => H+ [periplasm] + Indole [periplasm]
   Genes: WP_084565049.1 or (WP_073632240.1 and WP_084565049.1) or (WP_073632240.1 and WP_084563701.1 and WP_084565049.1)

62. Isethionate transport via ABC system (periplasm) (ISETACabcpp)
   ATP [cytosol] + H2O [cytosol] + Isethionic acid [periplasm] => ADP [cytosol] + H+ [cytosol] + Isethionic acid [cytosol] + Phosphate [cytosol]
   Genes: (WP_073625581.1 and WP_073628675.1 and WP_073632022.1) or (WP_073628398.1 and WP_073628400.1 and WP_084564457.1)

63. KDO(2)-lipid IV A transport via ABC system (periplasm) (K2L4Aabcpp)
   ATP [cytosol] + H2O [cytosol] + KDO(2)-lipid IV(A) [cytosol] => ADP [cytosol] + H+ [cytosol] + Phosphate [cytosol] + KDO(2)-lipid IV(A) [periplasm]
   Genes: WP_073626321.1 or WP_073626570.1

64. Lactose transport via proton aniport (periplasm) (LCTSt3ipp)
   Lactose [cytosol] + H+ [periplasm] => H+ [cytosol] + Lactose [periplasm]
   Genes: WP_073631927.1

65. L-leucine transport via ABC system (periplasm) (LEUabcpp)
   ATP [cytosol] + H2O [cytosol] + L-Leucine [periplasm] => ADP [cytosol] + H+ [cytosol] + L-Leucine [cytosol] + Phosphate [cytosol]
   Genes: (WP_073625428.1 and WP_073625429.1 and WP_073625430.1 and WP_073625431.1) or (WP_073629887.1 and WP_073629889.1 and WP_073629891.1 and WP_073629893.1) or (WP_073625428.1 and WP_073625429.1 and WP_073625430.1 and WP_073625431.1 and WP_073632728.1) or (WP_073625428.1 and WP_073625430.1 and WP_073625431.1 and WP_073625433.1 and WP_084564811.1) or (WP_073625428.1 and WP_073625430.1 and WP_073629359.1 and WP_073629361.1 and WP_084564811.1)

66. D-Malate transport via proton symport (2 H) (periplasm) (MALDt2_2pp)
   2 H+ [periplasm] + D-Malate [periplasm] => 2 H+ [cytosol] + D-Malate [cytosol]
   Genes: WP_073628628.1

67. Malate transport via proton symport (2 H) (periplasm) (MALt2_2pp)
   2 H+ [periplasm] + L-Malate [periplasm] => 2 H+ [cytosol] + L-Malate [cytosol]
   Genes: WP_073628628.1

68. Methanol reversible transport via diffusion (periplasm) (MEOHtrpp)
   Methanol [periplasm] <=> Methanol [cytosol]
   Genes: none (spontaneous)

69. L-methionine transport via ABC system (periplasm) (METabcpp)
   ATP [cytosol] + H2O [cytosol] + L-Methionine [periplasm] => ADP [cytosol] + H+ [cytosol] + L-Methionine [cytosol] + Phosphate [cytosol]
   Genes: WP_073629887.1 and WP_073629889.1 and WP_073629891.1 and WP_073629893.1

70. Methanesulfonate transport via ABC system (periplasm) (MSO3abcpp)
   ATP [cytosol] + H2O [cytosol] + Methanesulfonate [periplasm] => ADP [cytosol] + H+ [cytosol] + Methanesulfonate [cytosol] + Phosphate [cytosol]
   Genes: (WP_073625581.1 and WP_073628675.1 and WP_073632022.1) or (WP_073628398.1 and WP_073628400.1 and WP_084564457.1)

71. XYLtpp (M_XYLtpp)
   M-Xylene [periplasm] <=> M-Xylene [cytosol]

72. Oxaloacetate transport via proton symport 2 H  periplasm (OAAt2_2pp)
   2 H+ [periplasm] + Oxaloacetate [periplasm] => 2 H+ [cytosol] + Oxaloacetate [cytosol]
   Genes: WP_073628628.1

73. Orotate transport via proton symport (2 H) (periplasm) (OROTt2_2pp)
   2 H+ [periplasm] + Orotate [periplasm] => 2 H+ [cytosol] + Orotate [cytosol]
   Genes: WP_073628628.1

74. Phosphatidate transport via ABC system (n-C12:0, periplasm) (PA120abcpp)
   ATP [cytosol] + H2O [cytosol] + 1,2-didodecanoyl-sn-glycerol 3-phosphate [cytosol] => ADP [cytosol] + H+ [cytosol] + Phosphate [cytosol] + 1,2-didodecanoyl-sn-glycerol 3-phosphate [periplasm]
   Genes: WP_073626321.1 or WP_073626570.1

75. Phosphatidate transport via ABC system (n-C14:0, periplasm) (PA140abcpp)
   ATP [cytosol] + H2O [cytosol] + 1,2-ditetradecanoyl-sn-glycerol 3-phosphate [cytosol] => ADP [cytosol] + H+ [cytosol] + Phosphate [cytosol] + 1,2-ditetradecanoyl-sn-glycerol 3-phosphate [periplasm]
   Genes: WP_073626321.1 or WP_073626570.1

76. Phosphatidate transport via ABC system (n-C14:1, periplasm) (PA141abcpp)
   ATP [cytosol] + H2O [cytosol] + 1,2-ditetradec-7-enoyl-sn-glycerol 3-phosphate [cytosol] => ADP [cytosol] + H+ [cytosol] + Phosphate [cytosol] + 1,2-ditetradec-7-enoyl-sn-glycerol 3-phosphate [periplasm]
   Genes: WP_073626321.1 or WP_073626570.1

77. Phosphatidate transport via ABC system (n-C16:0, periplasm) (PA160abcpp)
   ATP [cytosol] + H2O [cytosol] + 1,2-dihexadecanoyl-sn-glycerol 3-phosphate [cytosol] => ADP [cytosol] + H+ [cytosol] + Phosphate [cytosol] + 1,2-dihexadecanoyl-sn-glycerol 3-phosphate [periplasm]
   Genes: WP_073626321.1 or WP_073626570.1

78. Phosphatidate transport via ABC system (n-C16:1, periplasm) (PA161abcpp)
   ATP [cytosol] + H2O [cytosol] + 1,2-dihexadec-9-enoyl-sn-glycerol 3-phosphate [cytosol] => ADP [cytosol] + H+ [cytosol] + Phosphate [cytosol] + 1,2-dihexadec-9-enoyl-sn-glycerol 3-phosphate [periplasm]
   Genes: WP_073626321.1 or WP_073626570.1

79. Phosphatidate transport via ABC system (n-C18:0, periplasm) (PA180abcpp)
   ATP [cytosol] + H2O [cytosol] + 1,2-dioctadecanoyl-sn-glycerol 3-phosphate [cytosol] => ADP [cytosol] + H+ [cytosol] + Phosphate [cytosol] + 1,2-dioctadecanoyl-sn-glycerol 3-phosphate [periplasm]
   Genes: WP_073626321.1 or WP_073626570.1

80. Phosphatidate transport via ABC system (n-C18:1, periplasm) (PA181abcpp)
   ATP [cytosol] + H2O [cytosol] + 1,2-dioctadec-11-enoyl-sn-glycerol 3-phosphate [cytosol] => ADP [cytosol] + H+ [cytosol] + Phosphate [cytosol] + 1,2-dioctadec-11-enoyl-sn-glycerol 3-phosphate [periplasm]
   Genes: WP_073626321.1 or WP_073626570.1

81. Phosphatidylethanolamine transport via ABC system (n-C12:0, periplasm) (PE120abcpp)
   ATP [cytosol] + H2O [cytosol] + Phosphatidylethanolamine (didodecanoyl, n-C12:0) [cytosol] => ADP [cytosol] + H+ [cytosol] + Phosphate [cytosol] + Phosphatidylethanolamine (didodecanoyl, n-C12:0) [periplasm]
   Genes: WP_073626321.1 or WP_073626570.1

82. Phosphatidylethanolamine transport via ABC system (n-C14:0, periplasm) (PE140abcpp)
   ATP [cytosol] + H2O [cytosol] + Phosphatidylethanolamine (ditetradecanoyl, n-C14:0) [cytosol] => ADP [cytosol] + H+ [cytosol] + Phosphate [cytosol] + Phosphatidylethanolamine (ditetradecanoyl, n-C14:0) [periplasm]
   Genes: WP_073626321.1 or WP_073626570.1